Metabolic network rhea_ORYSJ of Oryza sativa subsp. japonica (Rice): one group of reactions.

- photosystem I: oxidized [2Fe-2S]-[ferredoxin] + reduced [plastocyanin] + hnu <=> reduced [2Fe-2S]-[ferredoxin] + oxidized [plastocyanin] [generic compartment 1]. Genes: psaA or psaB or psaC

Group: Oxidoreductases: other oxidoreductases (EC 1.97)
